A KEGG organism pathway
Organism: Acetobacterium malicum subsp. dehalogenans (Prokaryotes > Bacteria > Clostridia > Acetobacterium)
The steps and any description are KEGG's general ones. This genome's genes are matched to them by orthology.
Only part of this genome's gene assignments is listed here.

Reaction sequence 1 (genes listed for only part of it):
1) D-Fructose 6-phosphate => D-Glucosamine 6-phosphate. L-Glutamine + D-Fructose 6-phosphate <=> L-Glutamate + D-Glucosamine 6-phosphate (R00768, EC 2.6.1.16). Catalysed by glutamine---fructose-6-phosphate transaminase (isomerizing): glmS (ACIUZZ_06315).
2) D-Glucosamine 6-phosphate <=> alpha-D-Glucosamine 1-phosphate. Reaction R02060.
3) alpha-D-Glucosamine 1-phosphate => N-Acetyl-alpha-D-glucosamine 1-phosphate. Acetyl-CoA + alpha-D-Glucosamine 1-phosphate <=> CoA + N-Acetyl-alpha-D-glucosamine 1-phosphate (R05332, EC 2.3.1.157). Catalysed by bifunctional UDP-N-acetylglucosamine pyrophosphorylase / glucosamine-1-phosphate N-acetyltransferase: glmU (ACIUZZ_02640).
4) N-Acetyl-alpha-D-glucosamine 1-phosphate => UDP-N-acetyl-alpha-D-glucosamine. UTP + N-Acetyl-alpha-D-glucosamine 1-phosphate <=> Diphosphate + UDP-N-acetyl-alpha-D-glucosamine (R00416, EC 2.7.7.23). Catalysed by bifunctional UDP-N-acetylglucosamine pyrophosphorylase / glucosamine-1-phosphate N-acetyltransferase: glmU.
5) UDP-N-acetyl-alpha-D-glucosamine => UDP-N-acetyl-3-(1-carboxyvinyl)-D-glucosamine. Reaction R00660.
6) UDP-N-acetyl-3-(1-carboxyvinyl)-D-glucosamine => UDP-N-acetylmuramate. UDP-N-acetylmuramate + NAD+ <=> UDP-N-acetyl-3-(1-carboxyvinyl)-D-glucosamine + NADH + H+ (R03191, EC 1.3.1.98). Catalysed by UDP-N-acetylmuramate dehydrogenase: murB (ACIUZZ_04310). Alternatively: UDP-N-acetylmuramate + NADP+ <=> UDP-N-acetyl-3-(1-carboxyvinyl)-D-glucosamine + NADPH + H+ (R03192, EC 1.3.1.98). Catalysed by UDP-N-acetylmuramate dehydrogenase: murB.

Further reactions:
- D-Glucose 1-phosphate <=> UDP-glucose. UTP + D-Glucose 1-phosphate <=> Diphosphate + UDP-glucose (R00289, EC 2.7.7.9). Catalysed by UTP--glucose-1-phosphate uridylyltransferase: galU (ACIUZZ_01130).
- UDP-glucose <=> UDP-alpha-D-galactose (R00291, EC 5.1.3.2). Catalysed by UDP-glucose 4-epimerase: galE (ACIUZZ_13855).
- UDP-N-acetyl-alpha-D-glucosamine <=> UDP-N-acetyl-D-mannosamine (R00420, EC 5.1.3.14). Catalysed by UDP-N-acetylglucosamine 2-epimerase (non-hydrolysing): wecB (ACIUZZ_13800).
- D-Glucose => alpha-D-Glucose 6-phosphate. Protein N(pi)-phospho-L-histidine + D-Glucose <=> Protein histidine + alpha-D-Glucose 6-phosphate (R02738, EC 2.7.1.199). Catalysed by glucose PTS system EIICBA or EIICB component: ACIUZZ_17035.

Name of this pathway: Amino sugar and nucleotide sugar metabolism - Acetobacterium malicum subsp. dehalogenans
KEGG pathway amaj00520
Class: Metabolism > Glycan biosynthesis and metabolism

Modules complete in this genome:
- UDP-Glc biosynthesis, Glc => UDP-Glc (M00549)
- UDP-GlcNAc biosynthesis, prokaryotes, Fru-6P => UDP-GlcNAc (M00909)
- UDP-MurNAc biosynthesis, Fru-6P => UDP-MurNAc (M00995)
